Pathway: beta-Lactam resistance - Rhodovastum atsumiense
KEGG pathway rap01501
Organism: Rhodovastum atsumiense (Prokaryotes > Bacteria > Alphaproteobacteria > Rhodovastum)
The steps and any description are KEGG's general ones. This genome's genes are matched to them by orthology.
Class: Human Diseases > Drug resistance: antimicrobial

Interactions and regulation (reference wiring, genes placed by orthology)
* blaP inhibits beta-Lactam antibiotics.
* beta-Lactam antibiotics inhibits mrcA/RHOA_2602 [mrcA], RHOA_1471 [mrdA], RHOA_0883 [ftsI] and the complex of acrB/bepG + acrA/bepF/RHOA_5506 [acrA] + oprM/RHOA_0519 [tolC]/RHOA_1409 [oprM].
* beta-Lactam antibiotics indirectly activates RHOA_0962 [ampG] and dppF.
* dppF indirectly activates RHOA_5797 [nagZ].
* RHOA_0962 [ampG] indirectly activates RHOA_5797 [nagZ].

Genes
* RHOA_0962: AmpG permease [K08218]
* RHOA_5797: Beta N-acetyl-glucosaminidase [K01207; EC 3.2.1.52]
* dppF (RHOA_0673): dipeptide ABC transporter ATP binding subunit DppF [K10823]
* blaP (RHOA_5420): Beta-lactamase [K17836; EC 3.5.2.6]
* acrA (RHOA_4405): multidrug efflux pump membrane fusion lipoprotein AcrA [K03585]
* bepF (RHOA_5226): Efflux pump periplasmic linker BepF [K03585]
* RHOA_5506: Efflux RND transporter periplasmic adaptor subunit [K03585]
* acrB (RHOA_4404): multidrug efflux pump RND permease AcrB [K18138]
* bepG (RHOA_5505): Efflux pump membrane transporter BepG [K18138]
* acrB (RHOA_5227): multidrug efflux pump RND permease AcrB [K18138]
* RHOA_1409: Efflux transporter outer membrane subunit [K18139]
* oprM (RHOA_4403): Outer membrane protein OprM [K18139]
* RHOA_0519: Type I secretion outer membrane protein, TolC precursor [K12340]
* mrcA (RHOA_1613): Penicillin-insensitive transglycosylase / Penicillin-sensitive transpeptidase [K05366; EC 2.4.99.28, 3.4.16.4]
* RHOA_2602: Multimodular transpeptidase-transglycosylase [K05366; EC 2.4.99.28, 3.4.16.4]
* RHOA_1471: Penicillin-binding protein 2 (PBP-2) [K05515; EC 3.4.16.4]
* RHOA_0883: Cell division protein FtsI (Peptidoglycan synthetase) [K03587; EC 3.4.16.4]
